Organism: Actinosynnema mirum DSM 43827. Proteins placed by automatic annotation (unreviewed entries).

Sub-pathway: D-alanine from L-alanine
Step 1 of 1: alanine racemase (EC 5.1.1.1). Genes: Amir_6556 (C6WLX0)
  L-alanine = D-alanine [RHEA:20249]

Pathway: D-alanine biosynthesis (amino-acid biosynthesis) in Actinosynnema mirum DSM 43827.
